Purine nucleoside salvage in Venturia inaequalis

Class: Purine metabolism. Proteins placed by automatic annotation (unreviewed entries).

Member: purine-nucleoside phosphorylase (EC 2.4.2.1). Genes: EG327_004692 (A0A8H3Z6Y0)
  a purine D-ribonucleoside + phosphate = a purine nucleobase + alpha-D-ribose 1-phosphate [RHEA:19805]
